Organism: Nicotiana tomentosiformis
Source: PlantRegMap

Genes with the motif in their promoter (607):
LOC104084478, LOC104084539, LOC104084602, LOC104084695, LOC104084734, LOC104084808, LOC104084820, LOC104085018, LOC104085033, LOC104085237, LOC104085374, LOC104085415, LOC104085515, LOC104085518, LOC104085533, LOC104085564, LOC104085576, LOC104085694, LOC104085778, LOC104085969, LOC104085990, LOC104086041, LOC104086088, LOC104086125, LOC104086172,
LOC104086205, LOC104086238, LOC104086280, LOC104086298, LOC104086331, LOC104086360, LOC104086502, LOC104086518, LOC104086552, LOC104086680, LOC104086747, LOC104086750, LOC104086818, LOC104086889, LOC104086906, LOC104087071, LOC104087153, LOC104087169, LOC104087228, LOC104087274, LOC104087287, LOC104087331, LOC104087457, LOC104087528, LOC104087768,
LOC104087862, LOC104087867, LOC104087928, LOC104087975, LOC104088025, LOC104088059, LOC104088159, LOC104088188, LOC104088257, LOC104088292, LOC104088420, LOC104088596, LOC104088657, LOC104088666, LOC104088677, LOC104088735, LOC104088829, LOC104088978, LOC104088985, LOC104088993, LOC104089052, LOC104089075, LOC104089151, LOC104089218, LOC104089303,
LOC104089330, LOC104089392, LOC104089401, LOC104089473, LOC104089566, LOC104089610, LOC104089901, LOC104089902, LOC104090044, LOC104090064, LOC104090119, LOC104090179, LOC104090208, LOC104090226, LOC104090242, LOC104090333, LOC104090393, LOC104090422, LOC104090481, LOC104090544, LOC104090559, LOC104090997, LOC104091008, LOC104091051, LOC104091052,
LOC104091109, LOC104091288, LOC104091315, LOC104091384, LOC104091453, LOC104091466, LOC104091525, LOC104091527, LOC104091642, LOC104091680, LOC104091685, LOC104091691, LOC104091701, LOC104091774, LOC104091804, LOC104091806, LOC104091846, LOC104091857, LOC104091912, LOC104092098, LOC104092132, LOC104092177, LOC104092325, LOC104092327, LOC104092417,
LOC104092433, LOC104092507, LOC104092524, LOC104092575, LOC104092589, LOC104092656, LOC104092690, LOC104092694, LOC104092699, LOC104092714, LOC104092744, LOC104092844, LOC104092899, LOC104092916, LOC104092996, LOC104093004, LOC104093214, LOC104093284, LOC104093332, LOC104093333, LOC104093342, LOC104093354, LOC104093419, LOC104093472, LOC104093479,
LOC104093627, LOC104093674, LOC104093709, LOC104093739, LOC104094044, LOC104094128, LOC104094236, LOC104094238, LOC104094313, LOC104094316, LOC104094396, LOC104094413, LOC104094453, LOC104094468, LOC104094474, LOC104094532, LOC104094558, LOC104094632, LOC104094653, LOC104094683, LOC104094754, LOC104094793, LOC104094959, LOC104095043, LOC104095076,
LOC104095080, LOC104095082, LOC104095083, LOC104095114, LOC104095116, LOC104095180, LOC104095198, LOC104095220, LOC104095327, LOC104095357, LOC104095512, LOC104095730, LOC104095767, LOC104095773, LOC104095862, LOC104095896, LOC104095955, LOC104095968, LOC104096159, LOC104096180, LOC104096300, LOC104096320, LOC104096341, LOC104096434, LOC104096584,
LOC104096592, LOC104096609, LOC104096689, LOC104096719, LOC104096730, LOC104096754, LOC104096802, LOC104096857, LOC104096863, LOC104097075, LOC104097162, LOC104097164, LOC104097205, LOC104097223, LOC104097297, LOC104097562, LOC104097584, LOC104097606, LOC104097701, LOC104097784, LOC104097816, LOC104097825, LOC104097896, LOC104098043, LOC104098058,
LOC104098130, LOC104098136, LOC104098156, LOC104098193, LOC104098241, LOC104098358, LOC104098479, LOC104098502, LOC104098634, LOC104098716, LOC104098760, LOC104098921, LOC104098928, LOC104099031, LOC104099069, LOC104099173, LOC104099243, LOC104099259, LOC104099307, LOC104099323, LOC104099328, LOC104099380, LOC104099392, LOC104099488, LOC104099571,
LOC104100038, LOC104100112, LOC104100151, LOC104100293, LOC104100319, LOC104100351, LOC104100376, LOC104100417, LOC104100467, LOC104100497, LOC104100567, LOC104100660, LOC104100749, LOC104100848, LOC104100855, LOC104100872, LOC104101025, LOC104101068, LOC104101138, LOC104101146, LOC104101160, LOC104101187, LOC104101347, LOC104101371, LOC104101405,
LOC104101589, LOC104101592, LOC104101674, LOC104101741, LOC104101810, LOC104101932, LOC104101953, LOC104101980, LOC104101988, LOC104102056, LOC104102084, LOC104102272, LOC104102279, LOC104102299, LOC104102307, LOC104102351, LOC104102430, LOC104102466, LOC104102490, LOC104102493, LOC104102658, LOC104102699, LOC104102874, LOC104102875, LOC104102884,
LOC104102960, LOC104103008, LOC104103024, LOC104103240, LOC104103304, LOC104103318, LOC104103434, LOC104103622, LOC104103626, LOC104103671, LOC104103763, LOC104103833, LOC104103834, LOC104103843, LOC104104010, LOC104104189, LOC104104352, LOC104104555, LOC104104644, LOC104104769, LOC104104773, LOC104104783, LOC104104826, LOC104104827, LOC104104913,
LOC104105084, LOC104105173, LOC104105284, LOC104105349, LOC104105441, LOC104105463, LOC104105478, LOC104105615, LOC104105652, LOC104105658, LOC104105771, LOC104105830, LOC104105901, LOC104106003, LOC104106039, LOC104106097, LOC104106160, LOC104106179, LOC104106256, LOC104106325, LOC104106380, LOC104106406, LOC104106619, LOC104106725, LOC104106786,
LOC104106817, LOC104106905, LOC104106918, LOC104106933, LOC104106994, LOC104107016, LOC104107042, LOC104107086, LOC104107106, LOC104107137, LOC104107187, LOC104107210, LOC104107349, LOC104107528, LOC104107562, LOC104107576, LOC104107669, LOC104107815, LOC104107841, LOC104107965, LOC104107967, LOC104107976, LOC104107997, LOC104108041, LOC104108086,
LOC104108096, LOC104108181, LOC104108196, LOC104108232, LOC104108268, LOC104108307, LOC104108377, LOC104108384, LOC104108389, LOC104108425, LOC104108462, LOC104108487, LOC104108509, LOC104108535, LOC104108583, LOC104108706, LOC104108722, LOC104108740, LOC104108785, LOC104108816, LOC104108818, LOC104108841, LOC104108887, LOC104108948, LOC104109012,
LOC104109061, LOC104109088, LOC104109126, LOC104109146, LOC104109225, LOC104109237, LOC104109298, LOC104109412, LOC104109513, LOC104109517, LOC104109567, LOC104109660, LOC104109669, LOC104109714, LOC104109764, LOC104109917, LOC104109952, LOC104109978, LOC104110002, LOC104110019, LOC104110022, LOC104110058, LOC104110066, LOC104110314, LOC104110332,
LOC104110367, LOC104110550, LOC104110759, LOC104110831, LOC104110898, LOC104111037, LOC104111202, LOC104111216, LOC104111291, LOC104111341, LOC104111411, LOC104111550, LOC104111570, LOC104111573, LOC104111599, LOC104111642, LOC104111702, LOC104111823, LOC104111930, LOC104111931, LOC104112285, LOC104112328, LOC104112379, LOC104112396, LOC104112505,
LOC104112507, LOC104112547, LOC104112674, LOC104112692, LOC104112786, LOC104112801, LOC104112827, LOC104112873, LOC104112874, LOC104112884, LOC104112888, LOC104112890, LOC104112912, LOC104112984, LOC104112994, LOC104113052, LOC104113129, LOC104113175, LOC104113176, LOC104113215, LOC104113295, LOC104113373, LOC104113538, LOC104113557, LOC104113698,
LOC104113711, LOC104113751, LOC104113840, LOC104113933, LOC104113970, LOC104114175, LOC104114180, LOC104114183, LOC104114418, LOC104114493, LOC104114628, LOC104114653, LOC104114833, LOC104114866, LOC104114966, LOC104115016, LOC104115054, LOC104115080, LOC104115092, LOC104115101, LOC104115102, LOC104115104, LOC104115128, LOC104115178, LOC104115268,
LOC104115270, LOC104115272, LOC104115319, LOC104115399, LOC104115468, LOC104115469, LOC104115549, LOC104115585, LOC104115635, LOC104115690, LOC104115699, LOC104115750, LOC104115769, LOC104115871, LOC104115878, LOC104115960, LOC104116030, LOC104116035, LOC104116050, LOC104116142, LOC104116392, LOC104116427, LOC104116571, LOC104116575, LOC104116600,
LOC104116706, LOC104116774, LOC104116910, LOC104116913, LOC104117026, LOC104117034, LOC104117074, LOC104117159, LOC104117203, LOC104117231, LOC104117249, LOC104117263, LOC104117339, LOC104117389, LOC104117444, LOC104117613, LOC104118019, LOC104118116, LOC104118175, LOC104118327, LOC104118386, LOC104118546, LOC104118622, LOC104118624, LOC104118712,
LOC104118779, LOC104118826, LOC104118827, LOC104118844, LOC104118881, LOC104118999, LOC104119190, LOC104119237, LOC104119466, LOC104119535, LOC104119584, LOC104119693, LOC104119736, LOC104119756, LOC104119790, LOC104119912, LOC104119929, LOC104119943, LOC104119986, LOC104120072, LOC104120075, LOC104120147, LOC104120154, LOC104120204, LOC104120229,
LOC104120251, LOC104120335, LOC104120385, LOC104120407, LOC104120444, LOC104120534, LOC104120550, LOC104120678, LOC104120825, LOC104120837, LOC104120838, LOC104120891, LOC104120942, LOC104120974, LOC104121070, LOC104121077, LOC104121136, LOC104121227, LOC104121238, LOC104121246, LOC104121480, LOC104121521, LOC104121548, LOC104121585, rps12,
TRNAG-GCC, TRNAI-UAU, TRNAL-CAA, TRNAN-GUU, TRNAQ-CUG, TRNAR-ACG, TRNAS-GCU

Regulon: LOC104109017 targets
